Chorismate biosynthesis in Flagellimonas lutaonensis

Class: Metabolic intermediate biosynthesis. Proteins placed by automatic annotation (unreviewed entries).

Sub-pathway: chorismate from D-erythrose 4-phosphate and phosphoenolpyruvate
Step 3 of 7: 3-dehydroquinate dehydratase (EC 4.2.1.10). Genes: aroQ (VC82_342, A0A0D5YNZ5)
  3-dehydroquinate = 3-dehydroshikimate + H2O [RHEA:21096]
Step 5 of 7: shikimate kinase (EC 2.7.1.71). Genes: aroK (VC82_2353, A0A0D5YUC9)
  shikimate + ATP = 3-phosphoshikimate + ADP + H(+) [RHEA:13121]
Step 6 of 7: 3-phosphoshikimate 1-carboxyvinyltransferase (EC 2.5.1.19). Genes: aroA (VC82_2081, A0A0D5YUV1)
  3-phosphoshikimate + phosphoenolpyruvate = 5-O-(1-carboxyvinyl)-3-phosphoshikimate + phosphate [RHEA:21256]
Step 7 of 7: chorismate synthase (EC 4.2.3.5). Genes: aroC (VC82_2870, A0A0D5YWX7)
  5-O-(1-carboxyvinyl)-3-phosphoshikimate = chorismate + phosphate [RHEA:21020]
